Type III secretion system in Anaeromyxobacter dehalogenans 2CP-1

Genome GCF_000022145.1 (Myxococcota); 7 of 37 orthologous groups present.

- MltE, Lytic murein transglycosylase or regulatory protein (may contain LysM/invasin domain), includes type III secretion system proteins IagB/IpgF/YsaH (COG0741): A2CP1_RS10335 (WP_012633262.1, 750 aa), A2CP1_RS11800 (WP_012633509.1, 763 aa), A2CP1_RS13395 (WP_012633775.1, 228 aa), A2CP1_RS18670 (WP_015934801.1, 209 aa)
- SctJ, Type III secretion system inner ring protein YscJ/PrgK/MxiJ/HrcJ, SctJ family (COG4669): A2CP1_RS03700 (WP_012632124.1, 239 aa)
- SctL, Flagellar biosynthesis/Type III secretion system stator protein FliH/YscL/OrgB/HrpE, SctL family (COG1317): A2CP1_RS11840 (WP_012633517.1, 200 aa), A2CP1_RS12905 (WP_012633687.1, 208 aa)
- SctN, Flagellar biosynthesis/Type III secretion system ATPase FliI/YscN/InvC/EscN, SctN family (COG1157): A2CP1_RS11835 (WP_012633516.1, 435 aa), A2CP1_RS12910 (WP_012633688.1, 452 aa)
- SctQ, Flagellar biosynthesis/Type III secretion system protein FliN/YscQ/SpaO/HrcQ, SctQ family (COG1886): A2CP1_RS03690 (WP_012632122.1, 324 aa), A2CP1_RS13045 (WP_012526504.1, 97 aa)
- SctR, Type III secretion system protein YscR/SpaP/EscR/HrcR, SctR family (COG4790): A2CP1_RS03680 (WP_012524805.1, 225 aa)
- SctV, Type III secretion system gate protein YscV/InvA/EscV/HrcV, SctV family (COG4789): A2CP1_RS03660 (WP_012632117.1, 675 aa)
Not found in this genome: FlgN (COG3418), LcrH (COG6021), LcrQ (COG6030), SctA (COG6009), SctB (COG6010), SctD (COG6011), SctE (COG5613), SctF (COG6012), SctG (COG3126), SctI (COG6013), SctK (COG6014), SctO (COG6015), SctP (COG6016), SctS (COG4794), SctT (COG4791), SctU (COG4792), SctW (COG6017), SycN (COG6023), TyeA (COG6024), YlqH (COG2257), YopE (COG6025), YopH (COG5599), YopM (COG4886), YopP (COG6026), YopR (COG6028), YopT (COG6029), YscB (COG6020), YscE (COG6019), YscG (COG6018), YscX (COG6022)
